# Biosynthesis of various plant secondary metabolites - Hydrogenobaculum sp. Y04AAS1
KEGG pathway hya00999
Organism: Hydrogenobaculum sp. Y04AAS1 (Prokaryotes > Bacteria > Aquificota > Hydrogenobaculum)
Genes are placed on KEGG's reference pathway by orthology. The organism may not use every step.
Class: Metabolism > Biosynthesis of other secondary metabolites

Reactions
- L-Methionine => S-Adenosyl-L-methionine. Orthophosphate + Diphosphate + S-Adenosyl-L-methionine <=> ATP + L-Methionine + H2O (R00177, EC 2.5.1.6). Catalysed by S-adenosylmethionine synthetase: HY04AAS1_0161, HY04AAS1_0745.
- 3-Dehydroshikimate => 3,5-Dehydroshikimate. 3-Dehydroshikimate + NADP+ <=> 3,5-Dehydroshikimate + NADPH + H+ (R12885, EC 1.1.1.25). Catalysed by shikimate dehydrogenase: HY04AAS1_1184.
